Organism: Velocimicrobium porci. Proteins placed by automatic annotation (unreviewed entries).

Sub-pathway: iminoaspartate from L-aspartate (oxidase route)
Step 1 of 1: L-aspartate oxidase (EC 1.4.3.16). Genes: FYJ58_04890 (A0A6L5XWN4)
  L-aspartate + O2 = iminosuccinate + H2O2 [RHEA:25876]

Sub-pathway: nicotinate D-ribonucleotide from nicotinate
Step 1 of 1: nicotinate phosphoribosyltransferase (EC 6.3.4.21). Genes: FYJ58_11715 (A0A6L5Y0E4)
  5-phospho-alpha-D-ribose 1-diphosphate + nicotinate + ATP + H2O = nicotinate beta-D-ribonucleotide + ADP + phosphate + diphosphate [RHEA:36163]

Sub-pathway: quinolinate from iminoaspartate
Step 1 of 1: quinolinate synthase (EC 2.5.1.72). Genes: nadA (FYJ58_01535, A0A6L5XVP0)
  iminosuccinate + dihydroxyacetone phosphate = quinolinate + phosphate + 2 H2O + H(+) [RHEA:25888]

Sub-pathway: nicotinate D-ribonucleotide from quinolinate
Step 1 of 1: nicotinate-nucleotide diphosphorylase (carboxylating) (EC 2.4.2.19). Genes: nadC (FYJ58_04885, A0A6L5XX56)
  nicotinate beta-D-ribonucleotide + CO2 + diphosphate = quinolinate + 5-phospho-alpha-D-ribose 1-diphosphate + 2 H(+) [RHEA:12733]

Sub-pathway: deamido-NAD(+) from nicotinate D-ribonucleotide
Step 1 of 1: nicotinate-nucleotide adenylyltransferase (EC 2.7.7.18). Genes: nadD (FYJ58_10790, A0A6L5XZY6)
  nicotinate beta-D-ribonucleotide + ATP + H(+) = deamido-NAD(+) + diphosphate [RHEA:22860]

Sub-pathway: NAD(+) from deamido-NAD(+) (L-Gln route)
Step 1 of 1: NAD(+) synthase (glutamine-hydrolyzing) (EC 6.3.5.1). Genes: nadE (FYJ58_01560, A0A6L5XV44)
  deamido-NAD(+) + L-glutamine + ATP + H2O = L-glutamate + AMP + diphosphate + NAD(+) + H(+) [RHEA:24384]

Pathway: NAD(+) biosynthesis (cofactor biosynthesis) in Velocimicrobium porci.
